Methylglyoxal degradation in Sphingomonas paeninsulae

Class: Secondary metabolite metabolism. Proteins placed by automatic annotation (unreviewed entries).

Sub-pathway: (R)-lactate from methylglyoxal
Step 2 of 2: hydroxyacylglutathione hydrolase (EC 3.1.2.6). Genes: gloB (D3Y57_10440, A0A494TFZ0)
  an S-(2-hydroxyacyl)glutathione + H2O = a 2-hydroxy carboxylate + glutathione + H(+) [RHEA:21864]
